A KEGG organism pathway
Organism: Microbacterium suwonense (Prokaryotes > Bacteria > Actinomycetota > Microbacterium)
Derived from the reference map by orthology, which does not show that the pathway is active here.

[Reactions]
1D-myo-Inositol 3-phosphate => myo-Inositol. 1D-myo-Inositol 3-phosphate + H2O <=> myo-Inositol + Orthophosphate (R01187, EC 3.1.3.25). Catalysed by myo-inositol-1(or 4)-monophosphatase: suhB (GCM10025863_19770), GCM10025863_29940, GCM10025863_29960.
Inositol 1-phosphate => myo-Inositol. Inositol 1-phosphate + H2O <=> myo-Inositol + Orthophosphate (R01185, EC 3.1.3.25). Catalysed by myo-inositol-1(or 4)-monophosphatase: suhB, GCM10025863_29940, GCM10025863_29960.
myo-Inositol <=> 2,4,6/3,5-Pentahydroxycyclohexanone. myo-Inositol + NAD+ <=> 2,4,6/3,5-Pentahydroxycyclohexanone + NADH + H+ (R01183, EC 1.1.1.18). Catalysed by myo-inositol 2-dehydrogenase / D-chiro-inositol 1-dehydrogenase: GCM10025863_29870.
2,4,6/3,5-Pentahydroxycyclohexanone <=> 3D-3,5/4-Trihydroxycyclohexane-1,2-dione. 2,4,6/3,5-Pentahydroxycyclohexanone <=> 3D-3,5/4-Trihydroxycyclohexane-1,2-dione + H2O (R02782, EC 4.2.1.44). Catalysed by inosose dehydratase: GCM10025863_29860.
3D-3,5/4-Trihydroxycyclohexane-1,2-dione => 5-Deoxy-D-glucuronate. 3D-3,5/4-Trihydroxycyclohexane-1,2-dione + H2O <=> 5-Deoxy-D-glucuronate (R08603, EC 3.7.1.22). Catalysed by 3D-(3,5/4)-trihydroxycyclohexane-1,2-dione acylhydrolase (decyclizing): GCM10025863_29850.
5-Deoxy-D-glucuronate <=> 2-Deoxy-5-keto-D-gluconic acid (R08503, EC 5.3.1.30). Catalysed by 5-deoxy-glucuronate isomerase: GCM10025863_29840.
2-Deoxy-5-keto-D-gluconic acid => 2-Deoxy-5-keto-D-gluconic acid 6-phosphate. 2-Deoxy-5-keto-D-gluconic acid + ATP <=> 2-Deoxy-5-keto-D-gluconic acid 6-phosphate + ADP (R05661, EC 2.7.1.92). Catalysed by 5-dehydro-2-deoxygluconokinase: GCM10025863_29800.
3-Oxopropanoate => Acetyl-CoA. 3-Oxopropanoate + CoA + NAD+ <=> Acetyl-CoA + CO2 + NADH + H+ (R00705, EC 1.2.1.18, 1.2.1.27). Catalysed by malonate-semialdehyde dehydrogenase (acetylating) / methylmalonate-semialdehyde dehydrogenase: GCM10025863_29830, GCM10025863_30020.
3-Oxopropanoate => Acetyl-CoA. 3-Oxopropanoate + CoA + NADP+ <=> Acetyl-CoA + CO2 + NADPH + H+ (R00706, EC 1.2.1.18). Catalysed by malonate-semialdehyde dehydrogenase (acetylating) / methylmalonate-semialdehyde dehydrogenase: GCM10025863_29830, GCM10025863_30020.
Glycerone phosphate => D-Glyceraldehyde 3-phosphate. D-Glyceraldehyde 3-phosphate <=> Glycerone phosphate (R01015, EC 5.3.1.1). Catalysed by triosephosphate isomerase (TIM): GCM10025863_05630.
myo-Inositol 4-phosphate => myo-Inositol. myo-Inositol 4-phosphate + H2O <=> myo-Inositol + Orthophosphate (R01186, EC 3.1.3.25). Catalysed by myo-inositol-1(or 4)-monophosphatase: suhB, GCM10025863_29940, GCM10025863_29960.
1D-chiro-Inositol <=> 1-Keto-D-chiro-inositol. 1D-chiro-Inositol + NAD+ <=> 1-Keto-D-chiro-inositol + NADH + H+ (R09951, EC 1.1.1.369). Catalysed by myo-inositol 2-dehydrogenase / D-chiro-inositol 1-dehydrogenase: GCM10025863_29870.

The pathway described above: Inositol phosphate metabolism - Microbacterium suwonense
KEGG pathway msuw00562
Class: Metabolism > Carbohydrate metabolism
